RNA processing > messenger ribonucleoparticle (mRNP) export > TREX/THO mRNP trafficking complex > mRNA export adaptor activities > UAP56-associated factor (UIEF)
Triticum aestivum, MapMan bin assignment (PLAZA 5.0)

Identifier: 16.10.1.2.2
Parent bin: RNA processing > messenger ribonucleoparticle (mRNP) export > TREX/THO mRNP trafficking complex > mRNA export adaptor activities

Genes assigned to this bin (2):
- LOC123145307 (uncharacterized LOC123145307)
- LOC123128204 (uncharacterized LOC123128204)
